Organism: Magnetovibrio blakemorei. Proteins placed by automatic annotation (unreviewed entries).

Member: apolipoprotein N-acyltransferase (EC 2.3.1.269). Genes: lnt (BEN30_16685, A0A1E5Q459)
  N-terminal S-1,2-diacyl-sn-glyceryl-L-cysteinyl-[lipoprotein] + a glycerophospholipid = N-acyl-S-1,2-diacyl-sn-glyceryl-L-cysteinyl-[lipoprotein] + a 2-acyl-sn-glycero-3-phospholipid + H(+) [RHEA:48228]

Pathway: lipoprotein biosynthesis (N-acyl transfer) (protein modification) in Magnetovibrio blakemorei.
